Organism: Actinomadura harenae. Proteins placed by automatic annotation (unreviewed entries).

Sub-pathway: acetyl-CoA from acetate
Step 1 of 2: acetate kinase (EC 2.7.2.1). Genes: ackA (EBO15_19835, A0A3M2LYM8)
  acetate + ATP = acetyl phosphate + ADP [RHEA:11352]

Pathway: acetyl-CoA biosynthesis (metabolic intermediate biosynthesis) in Actinomadura harenae.
